Detoxification

Organism: Aegilops tauschii
Source: Plant Reactome R-ATA-9613003

Inferred computationally, by protein orthology, from the curated rice pathway; names of forms and residue numbers follow that pathway's proteins.

Parent pathway: Metabolism and regulation
Contains the pathways:
- Reactive oxygen species (ROS) homeostasis

Members (sub-pathways included) (14): AET2Gv20245100, AET2Gv20998800, AET2Gv21178700, AET7Gv20243100, LOC109743938, LOC109744517, LOC109749043, LOC109755856, LOC109757622, LOC109757934, LOC109764682, LOC109772362, LOC109772455, LOC109786248
Oryza sativa Japonica Group genes: CPK13, CPK5, RBOHE, RBOHF